One subsystem of AGORA2 Streptococcus parauberis KRS 02109, a genome-scale metabolic model of Streptococcus parauberis KRS 02109, version 2.01: 5 reactions and 7 genes.

1. Beta-Carotene Dioxygenase, EC 1.13.11.63, 1.14.99.36
   beta-carotene + O2 -> 2 All-trans-Retinal  (cytosol)
   Genes: WP_003103428.1

2. Retinol Dehydrogenase (All-Trans), EC 1.1.1.1, 1.1.1.105
   NAD+ + All-trans-Retinol <-> H+ + NADH + All-trans-Retinal  (cytosol)
   Genes: SPJ2_RS07290 or SPJ2_RS06950 or SPJ2_RS04155

3. Retinol Isomerase (11-Cis), EC 5.2.1.7
   All-trans-Retinol <-> 11-cis-retinol  (cytosol)
   Genes: WP_003106403.1

4. Long-Chain-Alcohol O-Fatty-Acyltransferase, EC 2.3.1.75, 2.3.1.76, 2.3.1.135
   Palmitoyl-CoA (n-C16:0CoA) + 11-cis-retinol <-> 11-Cis-Retinyl-Palmitate + CoA  (cytosol)
   Genes: SPJ2_RS02960 or WP_003106802.1

5. Acyl-CoA:retinol O-acyltransferase
   Acyl coenzyme A + All-trans-Retinol <-> Retinyl Ester + CoA + H+  (cytosol)
   Genes: SPJ2_RS02960 or WP_003106802.1

Genes: WP_003103428.1, SPJ2_RS02960, WP_003106802.1, SPJ2_RS07290, SPJ2_RS06950, SPJ2_RS04155, WP_003106403.1

Subsystem: Vitamin A metabolism